Organism: Flavivirga rizhaonensis. Proteins placed by automatic annotation (unreviewed entries).

Sub-pathway: 2-hydroxy-3-oxobutyl phosphate from D-ribulose 5-phosphate
Step 1 of 1: 3,4-dihydroxy-2-butanone-4-phosphate synthase (EC 4.1.99.12). Genes: ribB (EM932_00420, A0A4V3P5B2)
  D-ribulose 5-phosphate = (2S)-2-hydroxy-3-oxobutyl phosphate + formate + H(+) [RHEA:18457]

Sub-pathway: 5-amino-6-(D-ribitylamino)uracil from GTP
Step 2 of 4: diaminohydroxyphosphoribosylaminopyrimidine deaminase (EC 3.5.4.26); 5-amino-6-(5-phosphoribosylamino)uracil reductase (EC 1.1.1.193). Genes: ribD (EM932_14545, A0A4S1DV16)
  2,5-diamino-6-hydroxy-4-(5-phosphoribosylamino)-pyrimidine + H2O + H(+) = 5-amino-6-(5-phospho-D-ribosylamino)uracil + NH4(+) [RHEA:21868]
  5-amino-6-(5-phospho-D-ribitylamino)uracil + NADP(+) = 5-amino-6-(5-phospho-D-ribosylamino)uracil + NADPH + H(+) [RHEA:17845]

Sub-pathway: riboflavin from 2-hydroxy-3-oxobutyl phosphate and 5-amino-6-(D-ribitylamino)uracil
Step 1 of 2: 6,7-dimethyl-8-ribityllumazine synthase (EC 2.5.1.78). Genes: ribH (EM932_08090, A0A4S1DY88)
  (2S)-2-hydroxy-3-oxobutyl phosphate + 5-amino-6-(D-ribitylamino)uracil = 6,7-dimethyl-8-(1-D-ribityl)lumazine + phosphate + 2 H2O + H(+) [RHEA:26152]

Pathway: riboflavin biosynthesis (cofactor biosynthesis) in Flavivirga rizhaonensis.
